L-proline biosynthesis in Methyloceanibacter superfactus

Class: Amino-acid biosynthesis. Proteins placed by automatic annotation (unreviewed entries).

Sub-pathway: L-glutamate 5-semialdehyde from L-glutamate
Step 1 of 2: glutamate 5-kinase (EC 2.7.2.11). Genes: proB (AUC69_12605, A0A1E3VVL2)
  L-glutamate + ATP = L-glutamyl 5-phosphate + ADP [RHEA:14877]
Step 2 of 2: glutamate-5-semialdehyde dehydrogenase (EC 1.2.1.41). Genes: proA (AUC69_12610, A0A1E3VTX9)
  L-glutamate 5-semialdehyde + phosphate + NADP(+) = L-glutamyl 5-phosphate + NADPH + H(+) [RHEA:19541]

Sub-pathway: L-proline from L-glutamate 5-semialdehyde
Step 1 of 1: pyrroline-5-carboxylate reductase (EC 1.5.1.2). Genes: proC (AUC69_08030, A0A1E3W1B6)
  L-proline + NADP(+) = (S)-1-pyrroline-5-carboxylate + NADPH + 2 H(+) [RHEA:14109]
  L-proline + NAD(+) = (S)-1-pyrroline-5-carboxylate + NADH + 2 H(+) [RHEA:14105]
